A KEGG organism pathway
Organism: Molothrus aeneus (bronzed cowbird) (Eukaryotes > Animals > Birds > Passeriformes)
Genes are placed on KEGG's reference pathway by orthology. The organism may not use every step.
Only part of this genome's gene assignments is listed here.

Genes:
* PFKP (136557481): 6-phosphofructokinase 1 [K00850; EC 2.7.1.11]
* PFKL (136560580): 6-phosphofructokinase 1 [K00850; EC 2.7.1.11]
* PFKM (136567832): 6-phosphofructokinase 1 [K00850; EC 2.7.1.11]
* PNPT1 (136554218): polyribonucleotide nucleotidyltransferase [K00962; EC 2.7.7.8]
* PNLDC1 (136553961): poly(A)-specific ribonuclease [K01148; EC 3.1.13.4]
* PARN (136563544): poly(A)-specific ribonuclease [K01148; EC 3.1.13.4]
* HSPA9 (136563090): molecular chaperone DnaK [K04043]
* HSPD1 (136558560): chaperonin GroEL [K04077; EC 5.6.1.7]
* EXOSC1 (136559450): exosome complex component CSL4 [K07573]
* EXOSC8 (136553414): exosome complex component RRP43 [K12586]
* EXOSC6 (136561453): exosome complex component MTR3 [K12587]
* EXOSC10 (136565500): exosome complex exonuclease RRP6 [K12591; EC 3.1.13.-]
* MPHOSPH6 (136561069): M-phase phosphoprotein 6, animal type [K12593]
* MTREX (136568777): ATP-dependent RNA helicase DOB1 [K12598; EC 5.6.2.6]
* SKIC3 (136568840): superkiller protein 3 [K12600]
* SKIC8 (136562308): WD repeat-containing protein 61 [K12602]
* CNOT1 (136561050): CCR4-NOT transcription complex subunit 1 [K12604]
* CNOT2 (136556436): CCR4-NOT transcription complex subunit 2 [K12605]
* DDX6 (136565625): ATP-dependent RNA helicase DDX6/DHH1 [K12614; EC 5.6.2.7]
* PATL1 (136557848): DNA topoisomerase 2-associated protein PAT1 [K12617]
* XRN2 (136554253): 5'-3' exoribonuclease 2 [K12619; EC 3.1.13.-]
* LSM3 (136561736): U6 snRNA-associated Sm-like protein LSm3 [K12622]
* LSM4 (136566911): U6 snRNA-associated Sm-like protein LSm4 [K12623]
* LSM5 (136568812): U6 snRNA-associated Sm-like protein LSm5 [K12624]
* LSM6 (136555923): U6 snRNA-associated Sm-like protein LSm6 [K12625]
* LSM7 (136566797): U6 snRNA-associated Sm-like protein LSm7 [K12626]
* LSM8 (136557038): U6 snRNA-associated Sm-like protein LSm8 [K12627]
* PABPC1L (136563909): polyadenylate-binding protein [K13126]
* PABPC1 (136566000): polyadenylate-binding protein [K13126]
* PABPC4 (136566003): polyadenylate-binding protein [K13126]

Name of this pathway: RNA degradation - Molothrus aeneus (bronzed cowbird)
KEGG pathway maen03018
Class: Genetic Information Processing > Folding, sorting and degradation
